Galactose metabolism in Mycosarcoma maydis

Class: Carbohydrate metabolism. Proteins placed by automatic annotation (unreviewed entries).

Member: UDP-glucose--hexose-1-phosphate uridylyltransferase (EC 2.7.7.12). Genes: UMAG_01875 (A0A0D1E3L7)
  alpha-D-galactose 1-phosphate + UDP-alpha-D-glucose = alpha-D-glucose 1-phosphate + UDP-alpha-D-galactose [RHEA:13989]
Member: UDP-glucose 4-epimerase (EC 5.1.3.2). Genes: UMAG_11600 (A0A0D1CG32)
  UDP-alpha-D-glucose = UDP-alpha-D-galactose [RHEA:22168]
